Threonine biosynthesis in Zhouia spongiae HN-Y44

Genome GCF_022760175.1 (Bacteroidota); 3 of 3 orthologous groups present.

- ThrB, Homoserine kinase (COG0083; EC 2.7.1.39): MQE36_RS16385 (WP_242937049.1, 308 aa)
  L-homoserine + ATP = O-phospho-L-homoserine + ADP + H(+)
- SrkA, Homoserine kinase (COG2334; EC 2.7.1.39): MQE36_RS05195 (WP_242938113.1, 328 aa), MQE36_RS05540 (WP_242938180.1, 1006 aa)
  L-homoserine + ATP = O-phospho-L-homoserine + ADP + H(+)
- ThrC, Threonine synthase (COG0498; EC 4.2.3.1): MQE36_RS16390 (WP_242937050.1, 431 aa)
  O-phospho-L-homoserine + H2O = L-threonine + phosphate
